Clusters of the STRING functional association network
Organism: Pneumocystis murina B123

Mitochondrial transport, and Mitochondrial calcium ion transport: PNEG_03141, PNEG_02109, PNEG_02164, PNEG_01942, PNEG_03312, PNEG_03125, PNEG_01495, PNEG_02113, PNEG_02148, PNEG_01731, PNEG_01592, PNEG_01253, PNEG_01226, PNEG_01231, PNEG_00935, PNEG_00948, PNEG_00048, PNEG_00061, PNEG_00232, PNEG_03478, PNEG_03487, PNEG_03520, PNEG_03563, PNEG_03578, PNEG_03417, PNEG_03091, PNEG_02692, PNEG_02449, PNEG_01887, PNEG_01155, PNEG_00865, PNEG_00938, PNEG_00694, PNEG_00286, PNEG_00374, PNEG_03491, PNEG_00024, PNEG_02811, PNEG_02406, PNEG_00777
Protein targeting to mitochondrion, and Mitochondrial calcium ion transport: PNEG_03141, PNEG_02109, PNEG_03125, PNEG_01495, PNEG_02113, PNEG_02148, PNEG_01731, PNEG_01592, PNEG_01253, PNEG_01226, PNEG_00935, PNEG_00948, PNEG_00048, PNEG_00061, PNEG_00232, PNEG_03478, PNEG_03563, PNEG_03417, PNEG_03091, PNEG_02692, PNEG_01887, PNEG_01155, PNEG_00865, PNEG_00938, PNEG_00694, PNEG_00286, PNEG_00374, PNEG_03491, PNEG_00024, PNEG_02811, PNEG_02406, PNEG_00777
Protein targeting to mitochondrion: PNEG_03125, PNEG_01495, PNEG_02113, PNEG_02148, PNEG_01592, PNEG_01253, PNEG_00935, PNEG_00048, PNEG_00061, PNEG_03478, PNEG_03563, PNEG_03091, PNEG_01887, PNEG_01155, PNEG_00865, PNEG_00938, PNEG_00694, PNEG_00286, PNEG_00374, PNEG_03491, PNEG_00024, PNEG_02811, PNEG_02406, PNEG_00777
TIM23 mitochondrial import inner membrane translocase complex, and Tim10-like: PNEG_01495, PNEG_02113, PNEG_02148, PNEG_01253, PNEG_00048, PNEG_03478, PNEG_03563, PNEG_00865, PNEG_00938, PNEG_00694, PNEG_00374, PNEG_03491, PNEG_02811, PNEG_00777
TIM23 mitochondrial import inner membrane translocase complex: PNEG_02113, PNEG_01253, PNEG_00938, PNEG_00694, PNEG_00374, PNEG_03491
Tim10-like, and TIM22 mitochondrial import inner membrane insertion complex: PNEG_01495, PNEG_02148, PNEG_00048, PNEG_03478, PNEG_00865, PNEG_02811
Regulation of protein localization to cell tip, and Galactose oxidase, central domain: PNEG_04264, PNEG_02447, PNEG_02476, PNEG_02029, PNEG_00072
Mitochondrial outer membrane translocase complex: PNEG_03125, PNEG_01592, PNEG_00935, PNEG_01887, PNEG_01155, PNEG_00286, PNEG_00024
Mitochondrial calcium ion transport: PNEG_03141, PNEG_02109, PNEG_01731, PNEG_01226, PNEG_00948
Transport of nucleosides and free purine and pyrimidine bases across the plasma membrane, and Pore complex: PNEG_02164, PNEG_03312, PNEG_01231, PNEG_03487, PNEG_02449
Cytochrome complex assembly, and Thiol oxidase activity: PNEG_02288, PNEG_01457, PNEG_02634, PNEG_02311, PNEG_00352, PNEG_01565, PNEG_01310, PNEG_00371, PNEG_00123, PNEG_03449, PNEG_03242, PNEG_01679, PNEG_02616, PNEG_02359, PNEG_01793, PNEG_01173, PNEG_00835, PNEG_00544, PNEG_00182
Cytochrome complex assembly, and Heme a metabolic process: PNEG_02288, PNEG_01457, PNEG_02311, PNEG_01565, PNEG_01310, PNEG_00371, PNEG_00123, PNEG_01679, PNEG_02359, PNEG_01173, PNEG_00835, PNEG_00544
Mixed, incl. Heme a metabolic process, and Copper chaperone activity: PNEG_02288, PNEG_01457, PNEG_02311, PNEG_00371, PNEG_00123, PNEG_00835, PNEG_00544
Thiol oxidase activity, and Cysteine alpha-hairpin motif superfamily: PNEG_03449, PNEG_03242, PNEG_02616, PNEG_01793, PNEG_00182
Iron-sulfur cluster assembly: PNEG_02690, PNEG_02544, PNEG_01904, PNEG_03130, NBP35, PNEG_02433, DRE2, CIA1, PNEG_00115, PNEG_01409, PNEG_00905, PNEG_00331, PNEG_00132, PNEG_00250, PNEG_03261, TAH18, PNEG_01603, PNEG_01130, PNEG_00014, PNEG_02472, PNEG_02528, PNEG_02025, PNEG_01472
Mitochondrial iron-sulfur cluster biogenesis, and BolA protein: PNEG_02690, PNEG_02544, PNEG_03130, PNEG_00905, PNEG_00331, PNEG_00132, PNEG_03261, PNEG_01130, PNEG_00014, PNEG_02472, PNEG_02025, PNEG_01472
[4Fe-4S] cluster assembly: PNEG_02690, PNEG_02544, PNEG_00905, PNEG_00014, PNEG_02472
Microtubule associated complex, and Actin capping: PNEG_01726, PNEG_03053, PNEG_02928, PNEG_01060, PNEG_02210, PNEG_00403, PNEG_00181, PNEG_01222, PNEG_00911, PNEG_01366, PNEG_00439, PNEG_00036, PNEG_00090, PNEG_02496, PNEG_01877, PNEG_01041
CIA complex, and [4Fe-4S] cluster assembly: NBP35, DRE2, CIA1, PNEG_00115, TAH18, PNEG_01603, PNEG_02528
Dynactin complex: PNEG_01726, PNEG_03053, PNEG_00403, PNEG_01222, PNEG_01366, PNEG_00036
Seh1-associated complex, and TOR complex: PNEG_02438, PNEG_03575, PNEG_02942, PNEG_01191, PNEG_02470, PNEG_02252, PNEG_01975, PNEG_00332, PNEG_00372, PNEG_01767, PNEG_00195, PNEG_01605, PNEG_00838, PNEG_00982, PNEG_00655, PNEG_00695, PNEG_00183, PNEG_03431, PNEG_01543, PNEG_01318, PNEG_00875, PNEG_00455, PNEG_01021
Seh1-associated complex, and Response to amino acid: PNEG_02438, PNEG_02942, PNEG_01191, PNEG_02252, PNEG_01975, PNEG_00372, PNEG_00838, PNEG_00655, PNEG_03431, PNEG_01543, PNEG_00875, PNEG_00455
GATOR2 complex: PNEG_02438, PNEG_01191, PNEG_02252, PNEG_01975, PNEG_00455
TORC2 complex: PNEG_02470, PNEG_00332, PNEG_00195, PNEG_00695, PNEG_01318
Mixed, incl. Monopolar spindle attachment to meiosis I kinetochore, and Gamma-tubulin complex: PNEG_03538, PNEG_03566, PNEG_03178, PNEG_03109, PNEG_02981, PNEG_02004, PNEG_03322, PNEG_03099, PNEG_02947, PNEG_01562, PNEG_02670, PNEG_02479, PNEG_00907, PNEG_02566, PNEG_00979, PNEG_00647, PNEG_00548, PNEG_00032, PNEG_01410, PNEG_00058, PNEG_01812, PNEG_00229, PNEG_01493, PNEG_01127, PNEG_00862, PNEG_00723, PNEG_03505, PNEG_03251, PNEG_02950, PNEG_02463, PNEG_01834, PNEG_01439, PNEG_01141, PNEG_00991, PNEG_00392, PNEG_03529, PNEG_00019, PNEG_03015, PNEG_03060, PNEG_03105, PNEG_02294, PNEG_00759
Monopolar spindle attachment to meiosis I kinetochore, and Mis6-Sim4 complex: PNEG_03566, PNEG_03178, PNEG_03109, PNEG_02004, PNEG_03322, PNEG_02479, PNEG_02566, PNEG_00979, PNEG_00647, PNEG_00548, PNEG_00032, PNEG_01410, PNEG_00229, PNEG_01127, PNEG_00862, PNEG_00723, PNEG_02463, PNEG_01141, PNEG_00991, PNEG_00392, PNEG_03529, PNEG_00019, PNEG_03015, PNEG_03060, PNEG_00759
Monopolar spindle attachment to meiosis I kinetochore, and SUR7/PalI family: PNEG_03566, PNEG_03109, PNEG_02004, PNEG_03322, PNEG_02479, PNEG_02566, PNEG_00979, PNEG_00647, PNEG_00229, PNEG_01127, PNEG_00862, PNEG_00723, PNEG_02463, PNEG_00991, PNEG_00392, PNEG_00019, PNEG_03015, PNEG_03060, PNEG_00759
Ndc80 complex, and MIS12/MIND type complex: PNEG_03566, PNEG_03109, PNEG_02566, PNEG_00979, PNEG_00229, PNEG_00723, PNEG_02463, PNEG_00019
DASH complex: PNEG_02004, PNEG_02479, PNEG_01127, PNEG_00862, PNEG_03015, PNEG_03060
Mis6-Sim4 complex: PNEG_03178, PNEG_00548, PNEG_00032, PNEG_01410, PNEG_01141, PNEG_03529
Gamma-tubulin complex, and Pentatricopeptide repeat: PNEG_03538, PNEG_03099, PNEG_02947, PNEG_01562, PNEG_02670, PNEG_00907, PNEG_00058, PNEG_01812, PNEG_01493, PNEG_03505, PNEG_02950, PNEG_01834, PNEG_01439, PNEG_02294
Gamma-tubulin complex: PNEG_03538, PNEG_02947, PNEG_01562, PNEG_02670, PNEG_00058, PNEG_01493, PNEG_01834
Intra-Golgi and retrograde Golgi-to-ER traffic: PNEG_03561, PNEG_03223, PNEG_02620, PNEG_02681, PNEG_02783, PNEG_03489, PNEG_03564, PNEG_01853, PNEG_01928, PNEG_03166, PNEG_03277, PNEG_01490, PNEG_02939, PNEG_02971, PNEG_01334, PNEG_02526, PNEG_02836, PNEG_02501, PNEG_00571, PNEG_02153, PNEG_02351, PNEG_02220, PNEG_02185, PNEG_00367, PNEG_00022, PNEG_01553, PNEG_01138, PNEG_01522, PNEG_00949, PNEG_01008, PNEG_00842, PNEG_00963, PNEG_00987, PNEG_00407, PNEG_00291, PNEG_00056, PNEG_00150, PNEG_03215, PNEG_03263, PNEG_02927, PNEG_02360, PNEG_02098, PNEG_02142, PNEG_01243, PNEG_01359, PNEG_00536, PNEG_00130, PNEG_02738, PNEG_02573, PNEG_02254, PNEG_02083, PNEG_02192, PNEG_01891, PNEG_01294, PNEG_00614
COPI-dependent Golgi-to-ER retrograde traffic, and SNAP receptor activity: PNEG_03561, PNEG_03223, PNEG_02620, PNEG_02783, PNEG_03489, PNEG_03564, PNEG_01853, PNEG_01928, PNEG_02939, PNEG_02971, PNEG_01334, PNEG_02526, PNEG_02836, PNEG_02501, PNEG_00571, PNEG_02153, PNEG_02351, PNEG_02220, PNEG_02185, PNEG_00367, PNEG_00022, PNEG_01138, PNEG_01522, PNEG_00949, PNEG_00842, PNEG_00407, PNEG_00291, PNEG_00056, PNEG_02927, PNEG_02360, PNEG_01243, PNEG_00536, PNEG_02738, PNEG_02573, PNEG_02254, PNEG_02083, PNEG_02192, PNEG_01891, PNEG_01294, PNEG_00614
SNAP receptor activity, and SNARE complex disassembly: PNEG_03561, PNEG_02620, PNEG_02783, PNEG_02971, PNEG_01334, PNEG_02526, PNEG_02836, PNEG_00571, PNEG_02153, PNEG_02351, PNEG_02220, PNEG_02185, PNEG_00407, PNEG_00291, PNEG_00056, PNEG_02927, PNEG_02360, PNEG_01243, PNEG_00536, PNEG_02738, PNEG_02083, PNEG_01891
SNAP receptor activity: PNEG_03561, PNEG_02620, PNEG_02783, PNEG_01334, PNEG_02526, PNEG_02836, PNEG_00571, PNEG_02153, PNEG_02351, PNEG_02185, PNEG_02927, PNEG_02360, PNEG_00536, PNEG_02738, PNEG_02083, PNEG_01891
SNARE complex disassembly, and SNARE: PNEG_02783, PNEG_01334, PNEG_00571, PNEG_02153, PNEG_02351, PNEG_00536
Cytoplasmic dynein complex: PNEG_01060, PNEG_02210, PNEG_00181, PNEG_00090, PNEG_02496
Snare region anchored in the vesicle membrane C-terminus, and BET1, SNARE domain: PNEG_03561, PNEG_02620, PNEG_02185, PNEG_02360, PNEG_02083
COPI-dependent Golgi-to-ER retrograde traffic: PNEG_03223, PNEG_03489, PNEG_03564, PNEG_01853, PNEG_01928, PNEG_02939, PNEG_02501, PNEG_00367, PNEG_00022, PNEG_01138, PNEG_01522, PNEG_00949, PNEG_00842, PNEG_02573, PNEG_02254, PNEG_02192, PNEG_01294, PNEG_00614
